Organism: Tetragenococcus halophilus subsp. halophilus. Proteins placed by automatic annotation (unreviewed entries).

Member: tRNA (guanine(46)-N(7))-methyltransferase (EC 2.1.1.33). Genes: trmB (TEHN7118_0628, A0A2H6CS66)
  guanosine(46) in tRNA + S-adenosyl-L-methionine = N(7)-methylguanosine(46) in tRNA + S-adenosyl-L-homocysteine [RHEA:42708]

Pathway: N(7)-methylguanine-tRNA biosynthesis (trna modification) in Tetragenococcus halophilus subsp. halophilus.
